IMP biosynthesis via salvage pathway in Edaphochlamys debaryana

Class: Purine metabolism. Proteins placed by automatic annotation (unreviewed entries).

Sub-pathway: IMP from AMP
Step 1 of 1: AMP deaminase (EC 3.5.4.6). Genes: HYH03_005466 (A0A836C181)
  AMP + H2O + H(+) = IMP + NH4(+) [RHEA:14777]

Sub-pathway: IMP from hypoxanthine
Step 1 of 1: hypoxanthine phosphoribosyltransferase (EC 2.4.2.8). Genes: HYH03_004652 (A0A836C259)
  IMP + diphosphate = hypoxanthine + 5-phospho-alpha-D-ribose 1-diphosphate [RHEA:17973]
